Glycine, serine and threonine metabolism in unclassified Rhodospirillales (metagenomic species pangenome msp_0718)
Subsystem of Gut microbiome atlas model msp_0718, a genome-scale metabolic model of unclassified Rhodospirillales (metagenomic species pangenome msp_0718). It holds 18 reactions.
The model file names no subsystems; reactions are grouped by the subsystem or pathway that their identifiers have in BiGG, VMH, KEGG or MetaCyc, so a group may be only a fragment of its pathway.

reaction | equation | compartment | EC | gene rule | PMID
ATP:L-aspartate 4-phosphotransferase | ATP + L-Aspartate + H+ ⇌ ADP + 4-Phospho-L-aspartate | cytosol | 2.7.2.4 | - | -
L-Aspartate-4-semialdehyde:NADP+ oxidoreductase (phosphorylating) | NADP + Phosphate + L-Aspartate4-semialdehyde ⇌ NADPH + 4-Phospho-L-aspartate | cytosol | 1.2.1.11 | - | -
L-Cystathionine Lysteine-lyase (deaminating) | H2O + Cystathionine ⇌ NH3 + L-Cysteine + 2-Oxobutyrate | cytosol | 4.4.1.1 | - | -
ATP:L-homoserine O-phosphotransferase | ATP + L-Homoserine → ADP + O-Phospho-L-homoserine | cytosol | 2.7.1.39 | - | -
O-Phospho-L-homoserine phospho-lyase (adding water) | H2O + O-Phospho-L-homoserine → Phosphate + H+ + L-Threonine | cytosol | 4.2.3.1, 4.2.99.2 | - | -
L-threonine ammonia-lyase | L-Threonine → NH3 + 2-Oxobutyrate | cytosol | 4.3.1.19 | - | -
3-Phosphoserine:2-oxoglutarate aminotransferase | 2-Oxoglutarate + phosphoserine ⇌ L-Glutamate + 3-Phosphonooxypyruvate | cytosol | 2.6.1.52 | - | -
Glycine:2-oxoglutarate aminotransferase | 2-Oxoglutarate + Glycine ⇌ L-Glutamate + Glyoxalate | cytosol | 2.6.1.4 | - | -
L-Serine:glyoxylate aminotransferase | Glyoxalate + L-Serine ⇌ Glycine + Hydroxypyruvate | cytosol | 2.6.1.45 | - | -
S-Adenosyl-L-methionine:glycine methyltransferase | S-Adenosyl-L-methionine + Glycine → S-Adenosyl-homocysteine + H+ + Sarcosine | cytosol | 2.1.1.20, 2.1.1.156 | - | -
5,10-Methylenetetrahydrofolate:glycine hydroxymethyltransferase | H2O + Glycine + 5-10-Methylenetetrahydrofolate ⇌ L-Serine + Tetrahydrofolate | cytosol | 2.1.2.1 | - | -
L-serine ammonia-lyase | L-Serine → NH3 + Pyruvate | cytosol | 4.2.1.13, 4.3.1.15, 4.3.1.17, 4.3.1.19 | - | -
L-Serine:pyruvate aminotransferase | Pyruvate + L-Serine ⇌ L-Alanine + Hydroxypyruvate | cytosol | 2.6.1.51 | - | -
L-Serine hydro-lyase (adding indoleglycerol-phosphate) | L-Serine + Indoleglycerol phosphate → H2O + L-Tryptophan + Glyceraldehyde3-phosphate | cytosol | 4.2.1.20 | - | -
CDPdiacylglycerol:L-serine 3-O-phosphatidyltransferase | L-Serine + CDP-diacylglycerol → CMP + H+ + ps_BS | cytosol | 2.7.8.8 | - | -
3-Phospho-D-glycerate:NAD+ 2-oxidoreductase | NADH + H+ + 3-Phosphonooxypyruvate → NAD + 3-Phosphoglycerate | cytosol | 1.1.1.95 | - | -
dihydrolipoylprotein:NAD+ oxidoreductase | NAD + Dihydrolipolprotein ⇌ NADH + H+ + Lipoylprotein | cytosol | 1.8.1.4 | - | -
L-2,4-diaminobutanoate carboxy-lyase | H+ + L-2,4-Diaminobutyrate → CO2 + 1,3-Propanediamine | cytosol | 4.1.1.86 | - | -